One subsystem of EMBL GEMs Sphingomonas mali NBRC 15500, a genome-scale metabolic model of Sphingomonas mali NBRC 15500: 3 reactions and 2 genes.
The model file names no subsystems; reactions are grouped by the subsystem or pathway that their identifiers have in BiGG, VMH, KEGG or MetaCyc, so a group may be only a fragment of its pathway.

reaction | equation | compartment | EC | gene rule | PMID
D Fructose 1 phosphate D glyceraldehyde 3 phosphate lyase | D-Fructose 1-phosphate <-> Dihydroxyacetone phosphate + D-Glyceraldehyde | cytosol | 4.1.2.13 | - | -
Mannose 1 phosphate guanylyltransferase | GTP + H+ + D-Mannose 1-phosphate -> GDP-D-mannose + Diphosphate | cytosol | 2.7.7.13 | WP_066827279.1 | -
D sorbitol dehydrogenase  D fructose producing | NAD+ + D-Sorbitol -> D-Fructose + H+ + NADH | cytosol | 1.1.1.15 | WP_066823982.1 | -

Subsystem: Fructose and mannose metabolism